Organism: Citrus clementina
Source: MapMan bin assignment (PLAZA 5.0)

Component RanBPM/GID1 (1):
- LOC18042707 (ran-binding protein M homolog)

Ligase component GID2 (2):
- LOC18037256 (protein RMD5 homolog)
- LOC18035554 (protein RMD5 homolog)

Component GID3 (3):
- LOC18047718 (ubiquitin-conjugating enzyme E2-23 kDa)
- LOC18048557 (ubiquitin-conjugating enzyme E2 4)
- LOC18050577 (ubiquitin-conjugating enzyme E2-23 kDa)

Component GID4/GID10 (1):
- LOC18039812 (glucose-induced degradation protein 4 homolog)

Component GID5 (1):
LOC18052321

Deubiquitinase component (1):
LOC18054328

Component GID7 (3):
- LOC18044400 (WD repeat-containing protein 26 homolog)
- LOC18048551 (WD repeat-containing protein WDS homolog)
- LOC18050673 (WD repeat-containing protein 26 homolog)

Component GID8 (1):
LOC18053319

Component GID9 (1):
LOC18044170

MapMan bin: Protein homeostasis > ubiquitin-proteasome system > N-degron pathways > Pro/N-degron pathway > GID ubiquitination complex
Identifier: 19.2.1.3.1
Parent bin: Protein homeostasis > ubiquitin-proteasome system > N-degron pathways > Pro/N-degron pathway
Child terms with annotated genes: Protein homeostasis > ubiquitin-proteasome system > N-degron pathways > Pro/N-degron pathway > GID ubiquitination complex > component RanBPM/GID1 (1); Protein homeostasis > ubiquitin-proteasome system > N-degron pathways > Pro/N-degron pathway > GID ubiquitination complex > ubiquitin ligase component GID2 (2); Protein homeostasis > ubiquitin-proteasome system > N-degron pathways > Pro/N-degron pathway > GID ubiquitination complex > ubiquitin-conjugating component GID3 (3); Protein homeostasis > ubiquitin-proteasome system > N-degron pathways > Pro/N-degron pathway > GID ubiquitination complex > N-recognin component GID4/GID10 (1); Protein homeostasis > ubiquitin-proteasome system > N-degron pathways > Pro/N-degron pathway > GID ubiquitination complex > component GID5 (1); Protein homeostasis > ubiquitin-proteasome system > N-degron pathways > Pro/N-degron pathway > GID ubiquitination complex > deubiquitinase component (GID6/UBP14) (1); Protein homeostasis > ubiquitin-proteasome system > N-degron pathways > Pro/N-degron pathway > GID ubiquitination complex > component GID7 (3); Protein homeostasis > ubiquitin-proteasome system > N-degron pathways > Pro/N-degron pathway > GID ubiquitination complex > component GID8 (1); Protein homeostasis > ubiquitin-proteasome system > N-degron pathways > Pro/N-degron pathway > GID ubiquitination complex > component GID9 (1)
